# Vancomycin resistance - Acetobacterium malicum subsp. dehalogenans
KEGG pathway amaj01502
Organism: Acetobacterium malicum subsp. dehalogenans (Prokaryotes > Bacteria > Clostridia > Acetobacterium)
Projected from a reference pathway through KEGG orthologs, so not all of it need apply to this organism.
Only part of this genome's gene assignments is listed here.
Class: Human Diseases > Drug resistance: antimicrobial

Vancomycin (VCM) is a glycopeptide antibiotic agent that inhibits the synthesis of peptidolgycan in the production of bacterial cell walls. It is active in most Gram-positive bacteria and acts by binding to the D-Ala-D-Ala C-terminus of pentapeptide, thus blocking the addition of subunits to the peptidoglycan backbone. The resistance to VCM was first described among enterococci in the late 1980s in Europe. Subsequently, vancomycin-resistant enteococci (VRE) have been observed in many countries. The genes encoding resistance are carried on plasmids that can tranfer themselves from cell to cell and on tranponsons that can jump from plamids to the chromosome. Up to now, at least six resistance operon types are characterized, namely VanA, VanB, VanC, VanD, VanE and VanG. The VanA and VanB operons are detected on plasmids or in the chromosome, whereas the rest are found in the chromosome. In addition, Streptomyces, which is non-pathogenic, non-glycopeptide-producing actinomycete, also shows high-level resistance to VCM. In Streptomyces, novel genes (vanK and vanJ) are characterized with no counterparts found in the resistance clusters of pathogenic bacteria. The expression of vancomycin resistance pathway is induced by the VanS-VanR two component system, and D-Ala-D-Lac or D-Ala-D-Ser dipsipeptides are formed in place of D-Ala-D-Ala dipeptide. Thus, VCM cannot bind to pentadepsipeptide[D-Lac] or pentadepsipeptide[D-Ser]. The D-Ala-D-Lac variation shows high levels of resistance to VCM, especially in VanA type, wheras the D-Ala-D-Ser variation shows low levels of resistance. The modified pepidoglycan can interact with cross-linking enzymes (PBPs), thus cell wall is successfully formed.

Genes:
mraY (ACIUZZ_15770): phospho-N-acetylmuramoyl-pentapeptide-transferase [K01000; EC 2.7.8.13]
alr (ACIUZZ_01825): alanine racemase [K01775; EC 5.1.1.1]
murF (ACIUZZ_15775): UDP-N-acetylmuramoyl-tripeptide--D-alanyl-D-alanine ligase [K01929; EC 6.3.2.10]
murG (ACIUZZ_15755): UDP-N-acetylglucosamine--N-acetylmuramyl-(pentapeptide) pyrophosphoryl-undecaprenol N-acetylglucosamine transferase [K02563; EC 2.4.1.227]
ACIUZZ_10175: D-alanyl-D-alanine carboxypeptidase family protein [K07260; EC 3.4.17.14]
ACIUZZ_15170: D-alanyl-D-alanine carboxypeptidase family protein [K07260; EC 3.4.17.14]
